UMP biosynthesis via de novo pathway in Trypanosoma cruzi marinkellei

Class: Pyrimidine metabolism. Proteins placed by automatic annotation (unreviewed entries).

Sub-pathway: (S)-dihydroorotate from bicarbonate
Step 2 of 3: aspartate carbamoyltransferase (EC 2.1.3.2). Genes: MOQ_008869 (K2MJR0)
  carbamoyl phosphate + L-aspartate = N-carbamoyl-L-aspartate + phosphate + H(+) [RHEA:20013]

Not placed at a step:
Member: dihydroorotate oxidase (fumarate) (EC 1.3.98.1). Genes: MOQ_008868 (K2MYI0), MOQ_007170 (K2NJJ8)
  (S)-dihydroorotate + fumarate = orotate + succinate [RHEA:30059]
